Organism: Oropetium thomaeum
Source: MapMan bin assignment (PLAZA 5.0)

Genes assigned to this bin (1):
- Ot_Chr6_g27714

MapMan bin: RNA processing > pre-mRNA splicing > U6-associated LSm accessory ribonucleoprotein complex > component LSm7
Identifier: 16.2.3.7
Parent bin: RNA processing > pre-mRNA splicing > U6-associated LSm accessory ribonucleoprotein complex
